PlantSEED subsystem: Glutamine, glutamate, aspartate, asparagine metabolism

Organism: Eucalyptus grandis. PlantSEED functional roles with their genes and reactions; genes were assigned by protein similarity to curated Arabidopsis enzymes.

Pyruvate,phosphate dikinase (EC 2.7.9.1)
  genes: Eucgr.B01186.1, Eucgr.H03642.1
  ATP + Phosphate + Pyruvate <=> PPi + AMP + Phosphoenolpyruvate + H+
Phosphoenolpyruvate carboxylase (EC 4.1.1.31)
  genes: Eucgr.B03067.1, Eucgr.F01229.1, Eucgr.A01915.1
  Phosphoenolpyruvate + H2CO3 => Phosphate + Oxaloacetate
Citrate synthase (si) (EC 2.3.3.1)
  genes: Eucgr.A01955.1, Eucgr.G03428.1, Eucgr.G03412.1
  CoA + H+ + Citrate <=> H2O + Acetyl-CoA + Oxaloacetate
Aspartate aminotransferase (EC 2.6.1.1)
  genes: Eucgr.C01588.1, Eucgr.C01585.1, Eucgr.K01272.1, Eucgr.A01927.1, Eucgr.C02894.1, Eucgr.C02721.1, Eucgr.C02720.1, Eucgr.I00463.1, Eucgr.I00395.1, Eucgr.I00398.1
  2-Oxoglutarate + L-Tyrosine <=> L-Glutamate + p-hydroxyphenylpyruvate
  2-Oxoglutarate + L-Phenylalanine <=> L-Glutamate + Phenylpyruvate
  2-Oxoglutarate + L-Aspartate <=> L-Glutamate + Oxaloacetate
Glutamate synthase [NADH] (EC 1.4.1.14)
  genes: Eucgr.A01471.1, Eucgr.L03008.1, Eucgr.C00098.1
  NAD + 2 L-Glutamate <=> NADH + 2-Oxoglutarate + L-Glutamine + H+
Asparagine synthetase [glutamine-hydrolyzing] (EC 6.3.5.4)
  genes: Eucgr.I00431.1, Eucgr.B02239.1
  H2O + ATP + L-Aspartate + L-Glutamine <=> PPi + AMP + L-Glutamate + H+ + L-Asparagine
NADP-specific glutamate dehydrogenase (EC 1.4.1.4)
  genes: Eucgr.J02887.1
  H2O + NADP + L-Glutamate <=> NADPH + NH3 + 2-Oxoglutarate + H+
Ornithine aminotransferase (EC 2.6.1.13)
  genes: Eucgr.D00287.1
  2-Oxoglutarate + Ornithine <=> L-Glutamate + L-Glutamate5-semialdehyde
Glutamine synthetase type II, eukaryotic (EC 6.3.1.2)
  genes: Eucgr.G02570.1, Eucgr.J01607.1, Eucgr.K02283.1, Eucgr.J01610.1, Eucgr.J01611.1, Eucgr.F02872.1, Eucgr.J01606.1, Eucgr.L02302.1, Eucgr.B01163.1, Eucgr.B02974.1, Eucgr.L02175.1
  ATP + NH3 + L-Glutamate <=> ADP + Phosphate + L-Glutamine + H+
Arginase (EC 3.5.3.1)
  genes: Eucgr.E01445.1
  H2O + L-Arginine => Ornithine + Urea
Aconitate hydratase (EC 4.2.1.3)
  genes: Eucgr.J02488.1, Eucgr.C03206.1, Eucgr.A01126.1, Eucgr.I02307.1, Eucgr.A01129.1
  D-threo-Isocitric acid <=> H2O + cis-Aconitate
  Citrate <=> H2O + cis-Aconitate
L-3-cyanoalanine synthase (EC 4.4.1.9)
  genes: Eucgr.E00118.1
  L-Cysteine + HCN => H+ + H2S + L-3-Cyanoalanine
Cyanoalanine nitrilase (EC 3.5.5.4)
  genes: Eucgr.J00529.1, Eucgr.J01565.1, Eucgr.B01705.1, Eucgr.J00530.1, Eucgr.L02100.1
  2 H2O + L-3-Cyanoalanine <=> NH3 + L-Aspartate
Isocitrate dehydrogenase [NADP] (EC 1.1.1.42)
  genes: Eucgr.F02901.1, Eucgr.J02223.1
  NADP + D-threo-Isocitric acid <=> NADPH + CO2 + 2-Oxoglutarate
Ferredoxin-dependent glutamate synthase (EC 1.4.7.1)
  genes: Eucgr.A02249.1
  2 L-Glutamate + 2 Oxidized-ferredoxins <=> 2-Oxoglutarate + L-Glutamine + 2 H+ + 2 Reduced-ferredoxins
3-cyanoalanine hydratase (4.2.1.65)
  genes: Eucgr.J00529.1, Eucgr.J01565.1, Eucgr.B01705.1, Eucgr.J00530.1, Eucgr.L02100.1
  L-Asparagine <=> H2O + L-3-Cyanoalanine

Class: Amino acids

MetaCyc pathways covered: L-arginine degradation I (arginase pathway); L-asparagine biosynthesis I; L-aspartate biosynthesis; cyanide detoxification I; L-glutamate biosynthesis IV; L-glutamate biosynthesis III; L-glutamate biosynthesis V; L-glutamine biosynthesis III